Vesicle trafficking > ER export trafficking > vesicle tethering
Saccharum spontaneum, MapMan bin assignment (PLAZA 5.0)

Identifier: 22.1.3
Parent bin: Vesicle trafficking > ER export trafficking
Child terms with annotated genes: Vesicle trafficking > ER export trafficking > vesicle tethering > TRAPP-I tethering complex (25)

Vesicle trafficking > ER export trafficking > vesicle tethering > TRAPP-I tethering complex (25):
Sspon.04G0036220-1D, Sspon.03G0029270-1B, Sspon.02G0000700-1A, Sspon.01G0029640-1P, Sspon.01G0029840-1A, Sspon.05G0001620-1A, Sspon.02G0000700-2C, Sspon.08G0014810-3D, Sspon.08G0014420-2B, Sspon.05G0026240-1P, Sspon.08G0000510-1A, Sspon.03G0029270-2C, Sspon.08G0014420-1A, Sspon.02G0000700-3D, Sspon.08G0000510-2B, Sspon.05G0001620-2D, Sspon.01G0024730-1A, Sspon.08G0014810-1P, Sspon.05G0026240-3D, Sspon.08G0014810-2B, Sspon.01G0024730-3D, Sspon.05G0026240-1B, Sspon.08G0014810-1A, Sspon.01G0024730-2C, Sspon.08G0014420-3D
